KBase model GCF_000024625.1: D-Glutamine and D-glutamate metabolism
Organism: Methanocaldococcus vulcanius M7
3 reactions.
The model file names no subsystems; reactions are grouped by the subsystem or pathway that their identifiers have in BiGG, VMH, KEGG or MetaCyc, so a group may be only a fragment of its pathway.

- L-Glutamate → D-Glutamate in the cytosol. glutamate racemase (EC 5.1.1.3), no gene assigned.
- ATP + D-Glutamate + UDP-N-acetylmuramoyl-L-alanine → ADP + Phosphate + H+ + UDP-N-acetylmuramoyl-L-alanyl-D-glutamate in the cytosol. UDP-N-acetylmuramoyl-L-alanine:D-glutamate ligase(ADP-forming) (EC 6.3.2.9), no gene assigned.
- ATP + L-Alanine + UDP-MurNAc → ADP + Phosphate + H+ + UDP-N-acetylmuramoyl-L-alanine in the cytosol. UDP-N-acetylmuramate:L-alanine ligase (ADP-forming) (EC 6.3.2.8), no gene assigned.